Organism: Agrobacterium fabrum C58, genome GCF_000092025.1 (Alphaproteobacteria); 2 of 2 orthologous groups of one pathway present.

- AdhE, Succinate-semialdehyde dehydrogenase (COG1012; EC 1.2.1.16): ATU_RS00980 (WP_035256080.1, 498 aa), ATU_RS04075 (WP_010971179.1, 493 aa), ATU_RS10445 (WP_010972087.1, 462 aa), ATU_RS10850 (WP_010972152.1, 505 aa), ATU_RS15050 (WP_010972889.1, 503 aa), ATU_RS15740 (WP_010973008.1, 487 aa), ATU_RS15750 (WP_010973010.1, 485 aa), ATU_RS16200 (WP_006315769.1, 478 aa), ATU_RS18410 (WP_010973449.1, 485 aa), ATU_RS18455 (WP_010973458.1, 505 aa), ATU_RS19410 (WP_010973601.1, 509 aa), ATU_RS19830 (WP_010973674.1, 488 aa), ATU_RS19860 (WP_010973680.1, 484 aa), ATU_RS21780 (WP_010974040.1, 483 aa), ATU_RS22350 (WP_010974136.1, 492 aa), ATU_RS22775 (WP_035257133.1, 798 aa), ATU_RS24595 (WP_010974400.1, 484 aa), ATU_RS24890 (WP_010974462.1, 484 aa), ATU_RS24995 (WP_010974486.1, 503 aa)
- PutA, Proline dehydrogenase (COG0506; EC 1.5.5.2): ATU_RS19430 (WP_010973605.1, 1228 aa)

Pathway or system: Proline degradation.
